# Vancomycin resistance - Candidatus Phycorickettsia trachydisci
KEGG pathway ptc01502
Organism: Candidatus Phycorickettsia trachydisci (Prokaryotes > Bacteria > Alphaproteobacteria > Phycorickettsia)
Projected from a reference pathway through KEGG orthologs, so not all of it need apply to this organism.
Class: Human Diseases > Drug resistance: antimicrobial

[Genes]
  phytr_9650: Putative peptidase M15D, vanX D-ala-D-ala dipeptidase [K08641; EC 3.4.13.22]
  phytr_3970: D-alanine--D-alanine ligase [K01921; EC 6.3.2.4]
  phytr_1510: hypothetical protein [K01775; EC 5.1.1.1]
  phytr_5840: Putative UDP-N-acetylmuramoyl-L-alanyl-D-glutamyl-L-lysyl-D -alanyl-D-alanine [K01929; EC 6.3.2.10]
  phytr_8330: hypothetical protein [K01000; EC 2.7.8.13]
  phytr_9510: undecaprenyldiphospho-muramoylpentapeptide beta-N-acetylglucosaminyltransferase [K02563; EC 2.4.1.227]
